Organism: Digitaria exilis
Source: MapMan bin assignment (PLAZA 5.0)

Substrate-to-CDC48 bridging factor (2):
Dexi4B01G0017890 Dexi4A01G0018290

MapMan bin: Protein homeostasis > ubiquitin-proteasome system > membrane-associated protein degradation > inner nuclear membrane-associated protein degradation (INMAD)
Identifier: 19.2.4.5
Parent bin: Protein homeostasis > ubiquitin-proteasome system > membrane-associated protein degradation
Child terms with annotated genes: Protein homeostasis > ubiquitin-proteasome system > membrane-associated protein degradation > inner nuclear membrane-associated protein degradation (INMAD) > substrate-to-CDC48 bridging factor (PUX3/4/5) (2)
